Organism: Ostreococcus lucimarinus
Source: MapMan bin assignment (Mercator4 X4, Ensembl Plants 39)

Genes assigned to this bin (2):
- OSTLU_44386 (hypothetical protein)
- OSTLU_88822 (predicted protein)

MapMan bin: Vesicle trafficking > Coat protein II (COPII) coatomer machinery > coat protein complex > Sec23/24 cargo adaptor subcomplex > Sec24 component
Identifier: 22.4.1.3.2
Parent bin: Vesicle trafficking > Coat protein II (COPII) coatomer machinery > coat protein complex > Sec23/24 cargo adaptor subcomplex
